One subsystem of 16bestgem Fragilariopsis cylindrus, a genome-scale metabolic model of Fragilariopsis cylindrus: 11 reactions and 91 genes.

1. enolase
   2-phospho-D-glycerate <-> phosphoenolpyruvate + H2O  (cytosol)
   Genes: (FRACYDRAFT_261136 and FRACYDRAFT_184892 and FRACYDRAFT_168155) or (FRACYDRAFT_168155) or (FRACYDRAFT_261136) or (FRACYDRAFT_186201)

2. pyruvate kinase
   H+ + phosphoenolpyruvate + ADP -> pyruvate + ATP  (cytosol)
   Genes: (FRACYDRAFT_206063 and FRACYDRAFT_274784) or (FRACYDRAFT_228971 and FRACYDRAFT_225883 and FRACYDRAFT_291567) or (FRACYDRAFT_229379) or (FRACYDRAFT_224993 and FRACYDRAFT_242838) or (FRACYDRAFT_268748 and FRACYDRAFT_182289) or (FRACYDRAFT_260072) or (FRACYDRAFT_224993 and FRACYDRAFT_242838 and FRACYDRAFT_260072) or (FRACYDRAFT_206063) or (FRACYDRAFT_274784) or (FRACYDRAFT_179801)

3. ATP:pyruvate,water phosphotransferase
   H2O + pyruvate + ATP <-> 2 H+ + phosphate + phosphoenolpyruvate + AMP  (cytosol)
   Genes: FRACYDRAFT_249536 and FRACYDRAFT_241305 and FRACYDRAFT_233532 and FRACYDRAFT_249534

4. phosphoglycerate mutase
   2-phospho-D-glycerate <-> 3-phospho-D-glycerate  (cytosol)
   Genes: (FRACYDRAFT_238967) or (FRACYDRAFT_188664) or (FRACYDRAFT_234747) or (FRACYDRAFT_243531 and FRACYDRAFT_239726 and FRACYDRAFT_257319) or (FRACYDRAFT_211179) or (FRACYDRAFT_185485) or (FRACYDRAFT_270917) or (FRACYDRAFT_252624) or (FRACYDRAFT_239726) or (FRACYDRAFT_182974 and FRACYDRAFT_163778) or (FRACYDRAFT_182978) or (FRACYDRAFT_239120) or (FRACYDRAFT_141786) or (FRACYDRAFT_250143) or (FRACYDRAFT_232604) or (FRACYDRAFT_211467)

5. phosphoglycerate kinase precursor
   3-phospho-D-glycerate + ATP <-> 3-phospho-D-glyceroyl phosphate + ADP  (cytosol)
   Genes: (FRACYDRAFT_209933 and FRACYDRAFT_208673) or (FRACYDRAFT_210020) or (FRACYDRAFT_180590) or (FRACYDRAFT_261662) or (FRACYDRAFT_151939) or (FRACYDRAFT_209502) or (FRACYDRAFT_212175) or (FRACYDRAFT_173652)

6. D-Glyceraldehyde-3-phosphate:NAD+ oxidoreductase(phosphorylating)
   D-glyceraldehyde 3-phosphate + phosphate + NAD+ <-> H+ + 3-phospho-D-glyceroyl phosphate + NADH  (cytosol)
   Genes: (FRACYDRAFT_275634) or (FRACYDRAFT_209715) or (FRACYDRAFT_270428 and FRACYDRAFT_173478 and FRACYDRAFT_222778) or (FRACYDRAFT_275635) or (FRACYDRAFT_269867) or (FRACYDRAFT_170132) or (FRACYDRAFT_191478) or (FRACYDRAFT_191478 and FRACYDRAFT_232011 and FRACYDRAFT_269372) or (FRACYDRAFT_275634 and FRACYDRAFT_275635) or (FRACYDRAFT_274452)

7. phosphoglycerate mutase
   2-phospho-D-glycerate <-> 3-phospho-D-glycerate  (cytosol)
   Genes: (FRACYDRAFT_238967) or (FRACYDRAFT_211179) or (FRACYDRAFT_239120) or (FRACYDRAFT_247569) or (FRACYDRAFT_182978) or (FRACYDRAFT_243531 and FRACYDRAFT_239726 and FRACYDRAFT_257319) or (FRACYDRAFT_240475 and FRACYDRAFT_269483) or (FRACYDRAFT_239726) or (FRACYDRAFT_185485) or (FRACYDRAFT_270917) or (FRACYDRAFT_252624) or (FRACYDRAFT_232604 and FRACYDRAFT_173652 and FRACYDRAFT_211467) or (FRACYDRAFT_269483) or (FRACYDRAFT_250143) or (FRACYDRAFT_244818) or (FRACYDRAFT_234747) or (FRACYDRAFT_141786)

8. phosphofructokinase
   ATP + β-D-fructofuranose 6-phosphate -> H+ + ADP + β-D-fructofuranose 1,6-bisphosphate  (cytosol)
   Genes: (FRACYDRAFT_273844) or (FRACYDRAFT_269073) or (FRACYDRAFT_263182)

9. fructose-bisphosphate aldolase, class I
   β-D-fructofuranose 1,6-bisphosphate <-> D-glyceraldehyde 3-phosphate + glycerone phosphate  (cytosol)
   Genes: (FRACYDRAFT_178393) or (FRACYDRAFT_179823) or (FRACYDRAFT_182808) or (FRACYDRAFT_264173) or (FRACYDRAFT_234510) or (FRACYDRAFT_185896 and FRACYDRAFT_152210) or (FRACYDRAFT_258994) or (FRACYDRAFT_236174) or (FRACYDRAFT_191311) or (FRACYDRAFT_206976) or (FRACYDRAFT_258994 and FRACYDRAFT_206976 and FRACYDRAFT_269285) or (FRACYDRAFT_269285) or (FRACYDRAFT_184973) or (FRACYDRAFT_143939)

10. Triosephosphate isomerase
   D-glyceraldehyde 3-phosphate <-> glycerone phosphate  (cytosol)
   Genes: (FRACYDRAFT_170563) or (FRACYDRAFT_275634) or (FRACYDRAFT_274452) or (FRACYDRAFT_191478 and FRACYDRAFT_232011 and FRACYDRAFT_269372) or (FRACYDRAFT_269372) or (FRACYDRAFT_191478) or (FRACYDRAFT_232011) or (FRACYDRAFT_210020) or (FRACYDRAFT_191478 and FRACYDRAFT_232011) or (FRACYDRAFT_240596)

11. putative fructose-1,6-bisphosphatase
   β-D-fructofuranose 1,6-bisphosphate + H2O -> phosphate + β-D-fructofuranose 6-phosphate  (cytosol)
   Genes: (FRACYDRAFT_195411 and FRACYDRAFT_277414) or (FRACYDRAFT_170890) or (FRACYDRAFT_275433) or (FRACYDRAFT_180243) or (FRACYDRAFT_264445 and FRACYDRAFT_291638 and FRACYDRAFT_236085 and FRACYDRAFT_241883) or (FRACYDRAFT_264445 and FRACYDRAFT_291638 and FRACYDRAFT_241883) or (FRACYDRAFT_291638) or (FRACYDRAFT_275433 and FRACYDRAFT_236085 and FRACYDRAFT_291638 and FRACYDRAFT_264445 and FRACYDRAFT_241883) or (FRACYDRAFT_236085)

Subsystem: glycolysis II (from fructose 6-phosphate)